Organism: Cupriavidus lacunae. Proteins placed by automatic annotation (unreviewed entries).

Sub-pathway: N-formimidoyl-L-glutamate from L-histidine
Step 1 of 3: histidine ammonia-lyase (EC 4.3.1.3). Genes: hutH (DN412_01420, A0A370P303)
  L-histidine = trans-urocanate + NH4(+) [RHEA:21232]
Step 2 of 3: urocanate hydratase (EC 4.2.1.49). Genes: hutU (DN412_28760, A0A370NMX1), hutU (DN412_01415, A0A370P300)
  4-imidazolone-5-propanoate = trans-urocanate + H2O [RHEA:13101]
Step 3 of 3: imidazolonepropionase (EC 3.5.2.7). Genes: hutI (DN412_01405, A0A370P338)
  4-imidazolone-5-propanoate + H2O = N-formimidoyl-L-glutamate [RHEA:23660]

Sub-pathway: L-glutamate from N-formimidoyl-L-glutamate (hydrolase route)
Step 1 of 1: formimidoylglutamase (EC 3.5.3.8). Genes: hutG (DN412_32625, A0A370NKX3)
  N-formimidoyl-L-glutamate + H2O = formamide + L-glutamate [RHEA:22492]

Pathway: L-histidine degradation into L-glutamate (amino-acid degradation) in Cupriavidus lacunae.
